MapMan bin: Protein biosynthesis > ribosome biogenesis > large ribosomal subunit (LSU) > LSU proteome > component RPL35
Species: Aegilops tauschii
Database: MapMan bin assignment (PLAZA 5.0)
Identifier: 17.1.2.1.35
Parent bin: Protein biosynthesis > ribosome biogenesis > large ribosomal subunit (LSU) > LSU proteome

Genes assigned to this bin (1):
- AET2Gv20630200
